Organism: Loa loa. Proteins placed by automatic annotation (unreviewed entries).

Sub-pathway: 5,6,7,8-tetrahydrofolate from 7,8-dihydrofolate
Step 1 of 1: dihydrofolate reductase (EC 1.5.1.3). Genes: A0A1I7VE22
  (6S)-5,6,7,8-tetrahydrofolate + NADP(+) = 7,8-dihydrofolate + NADPH + H(+) [RHEA:15009]

Pathway: tetrahydrofolate biosynthesis (cofactor biosynthesis) in Loa loa.
